L-lysine degradation via saccharopine pathway in Desulfosarcina alkanivorans

Class: Amino-acid degradation. Proteins placed by automatic annotation (unreviewed entries).

Sub-pathway: glutaryl-CoA from L-lysine
Step 6 of 6: dihydrolipoyllysine-residue succinyltransferase (EC 2.3.1.61). Genes: DSCA_29710 (A0A5K7YQ07)
  N(6)-[(R)-dihydrolipoyl]-L-lysyl-[protein] + succinyl-CoA = N(6)-[(R)-S(8)-succinyldihydrolipoyl]-L-lysyl-[protein] + CoA [RHEA:15213]
